Pathway: Degradation of flavonoids - Parabacteroides sp. CT06
KEGG pathway parc00946
Organism: Parabacteroides sp. CT06 (Prokaryotes > Bacteria > Bacteroidota > Parabacteroides)
Derived from the reference map by orthology, which does not show that the pathway is active here.
Class: Metabolism > Biosynthesis of other secondary metabolites

Flavonoids are polyphenolic compounds with the C6-C3-C6 skeleton structure. Natural flavonoids, including their O-glycoside and C-glycoside forms, are synthesized as plant secondary metabolites and thus ubiquitously found in foods of plant origin. Because of the potential health benefits of dietary flavonoids, there has been much interest in characterizing the involvement of gut microbiome and identifying key metabolites and their interactions. For example, equol metabolized from soy products is known to have estrogenic activity.

Reactions
  Daidzin => Daidzein. Daidzin + H2O <=> Daidzein + beta-D-Glucose (R13051, EC 3.2.1.21). Catalysed by beta-glucosidase: CI960_09755, CI960_18370, CI960_21525, CI960_21530, CI960_21715, CI960_13190.
  Genistin => Genistein. Genistin + H2O <=> Genistein + beta-D-Glucose (R13052, EC 3.2.1.21). Catalysed by beta-glucosidase: CI960_09755, CI960_18370, CI960_21525, CI960_21530, CI960_21715, CI960_13190.
  Rutin => Isoquercitrin. Rutin + H2O <=> Isoquercitrin + beta-L-Rhamnose (R13063, EC 3.2.1.40). Catalysed by alpha-L-rhamnosidase: CI960_06400, CI960_10760, CI960_21950, CI960_18300, CI960_10755, CI960_10765, CI960_13240.
  Isoquercitrin => Quercetin. Isoquercitrin + H2O <=> Quercetin + beta-D-Glucose (R13065, EC 3.2.1.21). Catalysed by beta-glucosidase: CI960_09755, CI960_18370, CI960_21525, CI960_21530, CI960_21715, CI960_13190.
  Naringin => Naringenin 7-O-beta-D-glucoside. Naringin + H2O <=> Naringenin 7-O-beta-D-glucoside + beta-L-Rhamnose (R13064, EC 3.2.1.40). Catalysed by alpha-L-rhamnosidase: CI960_06400, CI960_10760, CI960_21950, CI960_18300, CI960_10755, CI960_10765, CI960_13240.
  Naringenin 7-O-beta-D-glucoside => Naringenin. Naringenin 7-O-beta-D-glucoside + H2O <=> Naringenin + beta-D-Glucose (R13081, EC 3.2.1.21). Catalysed by beta-glucosidase: CI960_09755, CI960_18370, CI960_21525, CI960_21530, CI960_21715, CI960_13190.
